UDP-alpha-D-glucuronate biosynthesis in Nocardia speluncae

Class: Nucleotide-sugar biosynthesis. Proteins placed by automatic annotation (unreviewed entries).

Sub-pathway: UDP-alpha-D-glucuronate from UDP-alpha-D-glucose
Step 1 of 1: UDP-glucose 6-dehydrogenase (EC 1.1.1.22). Genes: HGA13_31740 (A0A846XS79)
  UDP-alpha-D-glucose + 2 NAD(+) + H2O = UDP-alpha-D-glucuronate + 2 NADH + 3 H(+) [RHEA:23596]
